Inflorescence development

Organism: Panicum hallii var. hallii ("HAL2")
Source: Plant Reactome R-PHH-8934088; GO: inflorescence development (GO:0010229)

Inferred computationally, by protein orthology, from the curated rice pathway; names of forms and residue numbers follow that pathway's proteins.

Parent pathway: Reproductive structure development
Contains the pathways:
- Long day regulated expression of florigens
- Short day regulated expression of florigens
- Transition from vegetative to reproductive shoot apical meristem

Members (sub-pathways included) (44): GQ55_1G036400, GQ55_1G295800, GQ55_1G369300, GQ55_1G405600, GQ55_1G419700, GQ55_2G008000, GQ55_2G086000, GQ55_2G167800, GQ55_2G214200, GQ55_2G338800, GQ55_2G473800, GQ55_2G481100, GQ55_3G142300, GQ55_3G187000, GQ55_3G220500, GQ55_3G424000, GQ55_4G197100, GQ55_4G281300, GQ55_4G306000, GQ55_4G326800, GQ55_4G332500, GQ55_5G036900, GQ55_5G183400, GQ55_5G504000, GQ55_6G004600, GQ55_6G050000, GQ55_6G196600, GQ55_7G017000, GQ55_7G268800, GQ55_7G307500, GQ55_9G031900, GQ55_9G054200, GQ55_9G074300, GQ55_9G081900, GQ55_9G103200, GQ55_9G114600, GQ55_9G223300, GQ55_9G240100, GQ55_9G417400, GQ55_9G500400, GQ55_9G514000, GQ55_9G597900, GQ55_9G612000, GQ55_9G636000